Aminoacyl-tRNA biosynthesis - Glycocaulis abyssi
KEGG pathway gaby00970
Organism: Glycocaulis abyssi (Prokaryotes > Bacteria > Alphaproteobacteria > Glycocaulis)
The steps and any description are KEGG's general ones. This genome's genes are matched to them by orthology.
Only part of this genome's gene assignments is listed here.
Class: Genetic Information Processing > Translation

Reactions
L-Tyrosine => L-Tyrosyl-tRNA(Tyr). ATP + L-Tyrosine + tRNA(Tyr) <=> AMP + Diphosphate + L-Tyrosyl-tRNA(Tyr) (R02918, EC 6.1.1.1). Catalysed by tyrosyl-tRNA synthetase: tyrS (AB6B38_04780).
L-Alanine => L-Alanyl-tRNA. ATP + L-Alanine + tRNA(Ala) <=> AMP + Diphosphate + L-Alanyl-tRNA (R03038, EC 6.1.1.7). Catalysed by alanyl-tRNA synthetase: alaS (AB6B38_06745).
L-Arginine => L-Arginyl-tRNA(Arg). ATP + L-Arginine + tRNA(Arg) <=> AMP + Diphosphate + L-Arginyl-tRNA(Arg) (R03646, EC 6.1.1.19). Catalysed by arginyl-tRNA synthetase: argS (AB6B38_02425).
L-Asparaginyl-tRNA(Asn) => L-Aspartyl-tRNA(Asn). L-Asparaginyl-tRNA(Asn) + L-Glutamate + Orthophosphate + ADP <=> L-Aspartyl-tRNA(Asn) + L-Glutamine + ATP + H2O (R04212, EC 6.3.5.6). Catalysed by aspartyl-tRNA(Asn)/glutamyl-tRNA(Gln) amidotransferase subunit A: gatA (AB6B38_02510); aspartyl-tRNA(Asn)/glutamyl-tRNA(Gln) amidotransferase subunit B: gatB (AB6B38_06210); aspartyl-tRNA(Asn)/glutamyl-tRNA(Gln) amidotransferase subunit C: gatC (AB6B38_02500).
L-Cysteine => L-Cysteinyl-tRNA(Cys). ATP + L-Cysteine + tRNA(Cys) <=> AMP + Diphosphate + L-Cysteinyl-tRNA(Cys) (R03650, EC 6.1.1.16). Catalysed by cysteinyl-tRNA synthetase: cysS (AB6B38_13130).
Glutaminyl-tRNA => L-Glutamyl-tRNA(Gln). Glutaminyl-tRNA + L-Glutamate + Orthophosphate + ADP <=> L-Glutamyl-tRNA(Gln) + L-Glutamine + ATP + H2O (R03905, EC 6.3.5.7). Catalysed by aspartyl-tRNA(Asn)/glutamyl-tRNA(Gln) amidotransferase subunit A: gatA; aspartyl-tRNA(Asn)/glutamyl-tRNA(Gln) amidotransferase subunit B: gatB; aspartyl-tRNA(Asn)/glutamyl-tRNA(Gln) amidotransferase subunit C: gatC.
Glycine => Glycyl-tRNA(Gly). ATP + Glycine + tRNA(Gly) <=> AMP + Diphosphate + Glycyl-tRNA(Gly) (R03654, EC 6.1.1.14). Catalysed by glycyl-tRNA synthetase alpha chain: AB6B38_06255; glycyl-tRNA synthetase beta chain: glyS (AB6B38_06270).
L-Histidine => L-Histidyl-tRNA(His). ATP + L-Histidine + tRNA(His) <=> AMP + Diphosphate + L-Histidyl-tRNA(His) (R03655, EC 6.1.1.21). Catalysed by histidyl-tRNA synthetase: hisS (AB6B38_07850).
L-Isoleucine => L-Isoleucyl-tRNA(Ile). ATP + L-Isoleucine + tRNA(Ile) <=> AMP + Diphosphate + L-Isoleucyl-tRNA(Ile) (R03656, EC 6.1.1.5). Catalysed by isoleucyl-tRNA synthetase: ileS (AB6B38_01640).
L-Leucine => L-Leucyl-tRNA. ATP + L-Leucine + tRNA(Leu) <=> AMP + Diphosphate + L-Leucyl-tRNA (R03657, EC 6.1.1.4). Catalysed by leucyl-tRNA synthetase: leuS (AB6B38_12585).
L-Methionine => L-Methionyl-tRNA. ATP + L-Methionine + tRNA(Met) <=> AMP + Diphosphate + L-Methionyl-tRNA (R03659, EC 6.1.1.10). Catalysed by methionyl-tRNA synthetase: metG (AB6B38_05640).
L-Methionyl-tRNA + 10-Formyltetrahydrofolate <=> Tetrahydrofolate + N-Formylmethionyl-tRNA (R03940, EC 2.1.2.9). Catalysed by methionyl-tRNA formyltransferase: fmt (AB6B38_02060).
L-Phenylalanine => L-Phenylalanyl-tRNA(Phe). ATP + L-Phenylalanine + tRNA(Phe) <=> AMP + Diphosphate + L-Phenylalanyl-tRNA(Phe) (R03660, EC 6.1.1.20). Catalysed by phenylalanyl-tRNA synthetase alpha chain: pheS (AB6B38_11440); phenylalanyl-tRNA synthetase beta chain: pheT (AB6B38_11450).
L-Proline => L-Prolyl-tRNA(Pro). ATP + L-Proline + tRNA(Pro) <=> AMP + Diphosphate + L-Prolyl-tRNA(Pro) (R03661, EC 6.1.1.15). Catalysed by prolyl-tRNA synthetase: proS (AB6B38_03525).
L-Serine => L-Seryl-tRNA(Ser). ATP + L-Serine + tRNA(Ser) <=> AMP + Diphosphate + L-Seryl-tRNA(Ser) (R03662, EC 6.1.1.11). Catalysed by seryl-tRNA synthetase: serS (AB6B38_05005).
L-Threonine => L-Threonyl-tRNA(Thr). ATP + L-Threonine + tRNA(Thr) <=> AMP + Diphosphate + L-Threonyl-tRNA(Thr) (R03663, EC 6.1.1.3). Catalysed by threonyl-tRNA synthetase: thrS (AB6B38_00080).
L-Tryptophan => L-Tryptophanyl-tRNA(Trp). ATP + L-Tryptophan + tRNA(Trp) <=> AMP + Diphosphate + L-Tryptophanyl-tRNA(Trp) (R03664, EC 6.1.1.2). Catalysed by tryptophanyl-tRNA synthetase: trpS (AB6B38_11495).
L-Aspartate => L-Aspartyl-tRNA(Asp). tRNA(Asp) + L-Aspartate + ATP <=> L-Aspartyl-tRNA(Asp) + Diphosphate + AMP (R05577, EC 6.1.1.12). Catalysed by aspartyl-tRNA synthetase: aspS (AB6B38_05610).
L-Glutamate => L-Glutamyl-tRNA(Glu). tRNA(Glu) + L-Glutamate + ATP <=> L-Glutamyl-tRNA(Glu) + Diphosphate + AMP (R05578, EC 6.1.1.17). Catalysed by glutamyl-tRNA synthetase: gltX (AB6B38_03625), gltX (AB6B38_04800).
L-Serine => L-Seryl-tRNA(Sec). ATP + L-Serine + tRNA(Sec) <=> AMP + Diphosphate + L-Seryl-tRNA(Sec) (R08218, EC 6.1.1.11). Catalysed by seryl-tRNA synthetase: serS.

Other genes on the map
AB6B38_07170: tRNA-Gln [K14223]
